# RNA biosynthesis > RNA polymerase II-dependent transcription > transcription initiation > TFIIh basal transcription factor complex > CAK kinase module > cyclin component

Organism: Zea mays
Source: MapMan bin assignment (PLAZA 5.0)

Genes assigned to this bin (1):
- LOC100283483 (uncharacterized LOC100283483)

Identifier: 15.3.3.5.2.1
Parent bin: RNA biosynthesis > RNA polymerase II-dependent transcription > transcription initiation > TFIIh basal transcription factor complex > CAK kinase module
